Organism: Beta vulgaris
Source: MapMan bin assignment (PLAZA 5.0)

Genes assigned to this bin (1):
- EL10Ac1g00972

MapMan bin: Nucleotide metabolism > pyrimidines > de novo biosynthesis > carbamoyl phosphate synthetase heterodimer > large subunit
Identifier: 6.2.1.1.1
Parent bin: Nucleotide metabolism > pyrimidines > de novo biosynthesis > carbamoyl phosphate synthetase heterodimer
